Organism: Chenopodium quinoa
Source: MapMan bin assignment (PLAZA 5.0)

Genes assigned to this bin (10):
AUR62038211 LOC110711712 LOC110684001 LOC110709771 LOC110701942 LOC110712572 AUR62030304 AUR62034771 AUR62035948 AUR62030097

MapMan bin: Protein modification > phosphorylation > protein dual-specifity phosphatase families > MAP-kinase phosphatase
Identifier: 18.4.27.1
Parent bin: Protein modification > phosphorylation > protein dual-specifity phosphatase families
